L-leucine biosynthesis in Ectothiorhodospira haloalkaliphila

Class: Amino-acid biosynthesis. Proteins placed by automatic annotation (unreviewed entries).

Sub-pathway: L-leucine from 3-methyl-2-oxobutanoate
Step 1 of 4: 2-isopropylmalate synthase (EC 2.3.3.13). Genes: leuA (M911_03875, W8L3F2)
  3-methyl-2-oxobutanoate + acetyl-CoA + H2O = (2S)-2-isopropylmalate + CoA + H(+) [RHEA:21524]
Step 2 of 4: 3-isopropylmalate dehydratase (EC 4.2.1.33). Genes: leuD (M911_05925, W8KHY4), leuC (M911_05920, W8KP53)
  (2R,3S)-3-isopropylmalate = (2S)-2-isopropylmalate [RHEA:32287]
Step 3 of 4: 3-isopropylmalate dehydrogenase (EC 1.1.1.85). Genes: leuB (M911_05930, W8KG80)
  (2R,3S)-3-isopropylmalate + NAD(+) = 4-methyl-2-oxopentanoate + CO2 + NADH [RHEA:32271]
Step 4 of 4: branched-chain-amino-acid transaminase (EC 2.6.1.42). Genes: ilvE (M911_01645, W8L2G4)
  L-isoleucine + 2-oxoglutarate = (S)-3-methyl-2-oxopentanoate + L-glutamate [RHEA:24801]
  L-leucine + 2-oxoglutarate = 4-methyl-2-oxopentanoate + L-glutamate [RHEA:18321]
  L-valine + 2-oxoglutarate = 3-methyl-2-oxobutanoate + L-glutamate [RHEA:24813]
